# Amino sugar and nucleotide sugar metabolism - Companilactobacillus crustorum
KEGG pathway lct00520
Organism: Companilactobacillus crustorum (Prokaryotes > Bacteria > Bacilli > Companilactobacillus)
Projected from a reference pathway through KEGG orthologs, so not all of it need apply to this organism.
Class: Metabolism > Glycan biosynthesis and metabolism

UDP-MurNAc biosynthesis, Fru-6P => UDP-MurNAc (module M00995, complete in this genome):
1) D-Fructose 6-phosphate => D-Glucosamine 6-phosphate. L-Glutamine + D-Fructose 6-phosphate <=> L-Glutamate + D-Glucosamine 6-phosphate (R00768, EC 2.6.1.16). Catalysed by glutamine---fructose-6-phosphate transaminase (isomerizing): BI355_0634.
2) D-Glucosamine 6-phosphate <=> alpha-D-Glucosamine 1-phosphate. alpha-D-Glucosamine 1-phosphate <=> D-Glucosamine 6-phosphate (R02060, EC 5.4.2.10). Catalysed by phosphoglucosamine mutase: BI355_0633.
3) alpha-D-Glucosamine 1-phosphate => N-Acetyl-alpha-D-glucosamine 1-phosphate. Acetyl-CoA + alpha-D-Glucosamine 1-phosphate <=> CoA + N-Acetyl-alpha-D-glucosamine 1-phosphate (R05332, EC 2.3.1.157). Catalysed by bifunctional UDP-N-acetylglucosamine pyrophosphorylase / glucosamine-1-phosphate N-acetyltransferase: BI355_0355.
4) N-Acetyl-alpha-D-glucosamine 1-phosphate => UDP-N-acetyl-alpha-D-glucosamine. UTP + N-Acetyl-alpha-D-glucosamine 1-phosphate <=> Diphosphate + UDP-N-acetyl-alpha-D-glucosamine (R00416, EC 2.7.7.23). Catalysed by bifunctional UDP-N-acetylglucosamine pyrophosphorylase / glucosamine-1-phosphate N-acetyltransferase: BI355_0355.
5) UDP-N-acetyl-alpha-D-glucosamine => UDP-N-acetyl-3-(1-carboxyvinyl)-D-glucosamine. Phosphoenolpyruvate + UDP-N-acetyl-alpha-D-glucosamine <=> UDP-N-acetyl-3-(1-carboxyvinyl)-D-glucosamine + Orthophosphate (R00660, EC 2.5.1.7). Catalysed by UDP-N-acetylglucosamine 1-carboxyvinyltransferase: BI355_0370, BI355_1322.
6) UDP-N-acetyl-3-(1-carboxyvinyl)-D-glucosamine => UDP-N-acetylmuramate. UDP-N-acetylmuramate + NAD+ <=> UDP-N-acetyl-3-(1-carboxyvinyl)-D-glucosamine + NADH + H+ (R03191, EC 1.3.1.98). Catalysed by UDP-N-acetylmuramate dehydrogenase: BI355_0629. Alternatively: UDP-N-acetylmuramate + NADP+ <=> UDP-N-acetyl-3-(1-carboxyvinyl)-D-glucosamine + NADPH + H+ (R03192, EC 1.3.1.98). Catalysed by UDP-N-acetylmuramate dehydrogenase: BI355_0629.

UDP-Glc biosynthesis, Glc => UDP-Glc (module M00549, complete in this genome):
1) alpha-D-Glucose => alpha-D-Glucose 6-phosphate. ATP + alpha-D-Glucose <=> ADP + alpha-D-Glucose 6-phosphate (R01786, EC 2.7.1.2). Catalysed by glucokinase: BI355_0809.
2) alpha-D-Glucose 6-phosphate <=> D-Glucose 1-phosphate. D-Glucose 1-phosphate <=> alpha-D-Glucose 6-phosphate (R00959, EC 5.4.2.2). Catalysed by phosphoglucomutase: BI355_1528.
3) D-Glucose 1-phosphate <=> UDP-glucose. UTP + D-Glucose 1-phosphate <=> Diphosphate + UDP-glucose (R00289, EC 2.7.7.9). Catalysed by UTP--glucose-1-phosphate uridylyltransferase: BI355_1685.

UDP-Gal biosynthesis, Gal => UDP-Gal (module M00554, complete in this genome):
1) alpha-D-Galactose => alpha-D-Galactose 1-phosphate. ATP + alpha-D-Galactose <=> ADP + alpha-D-Galactose 1-phosphate (R01092, EC 2.7.1.6). Catalysed by galactokinase: BI355_1668.
2) alpha-D-Galactose 1-phosphate <=> UDP-alpha-D-galactose. UDP-glucose + alpha-D-Galactose 1-phosphate <=> D-Glucose 1-phosphate + UDP-alpha-D-galactose (R00955, EC 2.7.7.12). Catalysed by UDPglucose--hexose-1-phosphate uridylyltransferase: BI355_1669.

UDP-Galf biosynthesis, UDP-Glc => UDP-Galf (module M01004, complete in this genome):
1) UDP-glucose <=> UDP-alpha-D-galactose (R00291, EC 5.1.3.2). Catalysed by UDP-glucose 4-epimerase: BI355_0913.
2) UDP-alpha-D-galactose <=> UDP-alpha-D-galactofuranose (R00505, EC 5.4.99.9). Catalysed by UDP-galactopyranose mutase: BI355_2273.

Further reactions:
- D-Fructose 6-phosphate <=> D-Mannose 6-phosphate. D-Mannose 6-phosphate <=> D-Fructose 6-phosphate (R00772, EC 5.3.1.8). Catalysed by mannose-6-phosphate isomerase: BI355_0536.
- D-Glucosamine 6-phosphate => D-Fructose 6-phosphate. D-Glucosamine 6-phosphate + H2O <=> D-Fructose 6-phosphate + Ammonia (R00765, EC 3.5.99.6). Catalysed by glucosamine-6-phosphate deaminase: BI355_0018.
- UDP-N-acetyl-alpha-D-glucosamine <=> UDP-N-acetyl-D-mannosamine (R00420, EC 5.1.3.14). Catalysed by UDP-N-acetylglucosamine 2-epimerase (non-hydrolysing): BI355_1690.
- N-Acetyl-D-glucosamine 6-phosphate => D-Glucosamine 6-phosphate. N-Acetyl-D-glucosamine 6-phosphate + H2O <=> D-Glucosamine 6-phosphate + Acetate (R02059, EC 3.5.1.25). Catalysed by N-acetylglucosamine-6-phosphate deacetylase: BI355_0231, BI355_0235.
- N-Acetyl-D-glucosamine => N-Acetyl-D-glucosamine 6-phosphate. Protein N(pi)-phospho-L-histidine + N-Acetyl-D-glucosamine <=> Protein histidine + N-Acetyl-D-glucosamine 6-phosphate (R05199, EC 2.7.1.193). Catalysed by sugar PTS system EIIA component: BI355_1093, BI355_1229; N-acetylglucosamine PTS system EIICBA or EIICB component: BI355_0473.
- N-Acetylmuramic acid 6-phosphate <=> N-Acetyl-D-glucosamine 6-phosphate. (R)-Lactate + N-Acetyl-D-glucosamine 6-phosphate <=> N-Acetylmuramic acid 6-phosphate + H2O (R08555, EC 4.2.1.126). Catalysed by N-acetylmuramic acid 6-phosphate etherase: BI355_1090.
- N-Acetylmuramate => N-Acetylmuramic acid 6-phosphate. N-Acetylmuramate + Protein N(pi)-phospho-L-histidine <=> N-Acetylmuramic acid 6-phosphate + Protein histidine (R08559, EC 2.7.1.192). Catalysed by sugar PTS system EIIA component: BI355_1093, BI355_1229.
- alpha-D-Glucose 6-phosphate <=> beta-D-Fructose 6-phosphate (R02740, EC 5.3.1.9). Catalysed by glucose-6-phosphate isomerase: BI355_0717.
- alpha-D-Glucose 6-phosphate <=> D-Fructose 6-phosphate (R13199, EC 5.3.1.9). Catalysed by glucose-6-phosphate isomerase: BI355_0717.
- UDP-L-arabinose <=> UDP-L-arabinofuranose (R09009, EC 5.4.99.9). Catalysed by UDP-galactopyranose mutase: BI355_2273.
- D-Mannose => D-Mannose 6-phosphate. Protein N(pi)-phospho-L-histidine + D-Mannose <=> Protein histidine + D-Mannose 6-phosphate (R02630, EC 2.7.1.191). Catalysed by mannose PTS system EIIA component: BI355_0228; mannose PTS system EIIAB component: BI355_0122, BI355_0479; mannose PTS system EIIC component: BI355_0116, BI355_0226, BI355_0480; mannose PTS system EIID component: BI355_0117, BI355_0227, BI355_0481.
- D-Fructose => D-Fructose 6-phosphate. ATP + D-Fructose <=> ADP + D-Fructose 6-phosphate (R00760, EC 2.7.1.4). Catalysed by fructokinase: BI355_0073.
- D-Glucose => alpha-D-Glucose 6-phosphate. Protein N(pi)-phospho-L-histidine + D-Glucose <=> Protein histidine + alpha-D-Glucose 6-phosphate (R02738, EC 2.7.1.199). Catalysed by sugar PTS system EIIA component: BI355_1093, BI355_1229; glucose PTS system EIICBA or EIICB component: BI355_1230.
- N-Acetyl-D-galactosamine => N-Acetyl-D-galactosamine 6-phosphate. N-Acetyl-D-galactosamine + Protein N(pi)-phospho-L-histidine <=> N-Acetyl-D-galactosamine 6-phosphate + Protein histidine (R08366, EC 2.7.1.-). Catalysed by N-acetylgalactosamine PTS system EIIA component: BI355_2096.
- D-Galactosamine => D-Galactosamine 6-phosphate. D-Galactosamine + Protein N(pi)-phospho-L-histidine <=> D-Galactosamine 6-phosphate + Protein histidine (R08367, EC 2.7.1.-). Catalysed by N-acetylgalactosamine PTS system EIIA component: BI355_2096; galactosamine PTS system EIIB component: BI355_2099; galactosamine PTS system EIIC component: BI355_2098; galactosamine PTS system EIID component: BI355_2097.

Modules complete in this genome:
- UDP-Glc biosynthesis, Glc => UDP-Glc (M00549)
- UDP-Gal biosynthesis, Gal => UDP-Gal (M00554)
- UDP-GlcNAc biosynthesis, prokaryotes, Fru-6P => UDP-GlcNAc (M00909)
- UDP-MurNAc biosynthesis, Fru-6P => UDP-MurNAc (M00995)
- UDP-Galf biosynthesis, UDP-Glc => UDP-Galf (M01004)
